Selenocysteinyl-tRNA(Sec) biosynthesis in Bisgaardia hudsonensis

Class: Aminoacyl-tRNA biosynthesis. Proteins placed by automatic annotation (unreviewed entries).

Sub-pathway: L-seryl-tRNA(Sec) from L-serine and tRNA(Sec)
Step 1 of 1: serine--tRNA ligase (EC 6.1.1.11). Genes: serS (EV697_102376, A0A4R2N1R4)
  tRNA(Sec) + L-serine + ATP = L-seryl-tRNA(Sec) + AMP + diphosphate + H(+) [RHEA:42580]
  tRNA(Ser) + L-serine + ATP = L-seryl-tRNA(Ser) + AMP + diphosphate + H(+) [RHEA:12292]
